Organism: Pectinatus brassicae. Proteins placed by automatic annotation (unreviewed entries).

Sub-pathway: dimethylallyl diphosphate from (2E)-4-hydroxy-3-methylbutenyl diphosphate
Step 1 of 1: 4-hydroxy-3-methylbut-2-enyl diphosphate reductase (EC 1.17.7.4). Genes: ispH (HNR32_001692, A0A840UQV2)
  isopentenyl diphosphate + 2 oxidized [2Fe-2S]-[ferredoxin] + H2O = (2E)-4-hydroxy-3-methylbut-2-enyl diphosphate + 2 reduced [2Fe-2S]-[ferredoxin] + 2 H(+) [RHEA:24488]
  dimethylallyl diphosphate + 2 oxidized [2Fe-2S]-[ferredoxin] + H2O = (2E)-4-hydroxy-3-methylbut-2-enyl diphosphate + 2 reduced [2Fe-2S]-[ferredoxin] + 2 H(+) [RHEA:24825]

Pathway: dimethylallyl diphosphate biosynthesis (isoprenoid biosynthesis) in Pectinatus brassicae.
